Organism: Rheinheimera mangrovi LHK132, genome GCF_003990335.1 (Gammaproteobacteria); 11 of 11 orthologous groups of one pathway present.

- IlvA, Threonine deaminase (COG1171; EC 4.3.1.19): EK374_RS19320 (WP_127026598.1, 501 aa)
  L-threonine = 2-oxobutanoate + NH4(+)
- IlvB, Acetolactate synthase large subunit (COG0028; EC 2.2.1.6): EK374_RS07210 (WP_127021490.1, 376 aa), EK374_RS18900 (WP_127026082.1, 579 aa), EK374_RS19335 (WP_127026159.1, 552 aa)
  2 pyruvate + H(+) = (2S)-2-acetolactate + CO2
- IlvH, Acetolactate synthase small subunit (COG0440; EC 2.2.1.6): EK374_RS18905 (WP_127026083.1, 163 aa)
  2 pyruvate + H(+) = (2S)-2-acetolactate + CO2
- IlvC, Ketol-acid reductoisomerase (COG0059; EC 1.1.1.86): EK374_RS02650 (WP_127019878.1, 491 aa)
  (1) (2R)-2,3-dihydroxy-3-methylbutanoate + NADP(+) = (2S)-2-acetolactate + NADPH + H(+). (2) (2R,3R)-2,3-dihydroxy-3-methylpentanoate + NADP(+) = (S)-2-ethyl-2-hydroxy-3-oxobutanoate + NADPH + H(+)
- IlvD, Dihydroxyacid dehydratase (COG0129; EC 4.2.1.9): EK374_RS10405 (WP_127022915.1, 610 aa), EK374_RS15895 (WP_127025536.1, 579 aa), EK374_RS19325 (WP_127026157.1, 617 aa)
  (2R)-2,3-dihydroxy-3-methylbutanoate = 3-methyl-2-oxobutanoate + H2O
- LeuA, Isopropylmalate synthase (COG0119; EC 2.3.3.13): EK374_RS11555 (WP_127023544.1, 312 aa), EK374_RS15395 (WP_127025426.1, 306 aa), EK374_RS18520 (WP_127026013.1, 523 aa)
  3-methyl-2-oxobutanoate + acetyl-CoA + H2O = (2S)-2-isopropylmalate + CoA + H(+)
- LeuC, 3-isopropylmalate dehydratase large subunit (COG0065; EC 4.2.1.33): EK374_RS15525 (WP_127025474.1, 431 aa), EK374_RS18530 (WP_206099375.1, 473 aa)
  (2R,3S)-3-isopropylmalate = (2S)-2-isopropylmalate
- LeuD, 3-isopropylmalate dehydratase small subunit (COG0066; EC 4.2.1.33): EK374_RS15530 (WP_127025476.1, 167 aa), EK374_RS18535 (WP_127026016.1, 200 aa)
  (2R,3S)-3-isopropylmalate = (2S)-2-isopropylmalate
- IlvE, Branched-chain amino acid aminotransferase (COG0115; EC 2.6.1.42): EK374_RS09295 (WP_127022356.1, 285 aa), EK374_RS11310 (WP_127023419.1, 254 aa), EK374_RS19170 (WP_127026131.1, 330 aa)
  L-leucine + 2-oxoglutarate = 4-methyl-2-oxopentanoate + L-glutamate
- AspB, Alanine aminotransferase (COG0436; EC 2.6.1.2): EK374_RS00545 (WP_127019176.1, 385 aa), EK374_RS09820 (WP_127022637.1, 404 aa)
  L-alanine + 2-oxoglutarate = pyruvate + L-glutamate
- TyrB, Aromatic amino acid transferase (COG1448; EC 2.6.1.57): EK374_RS04760 (WP_127020610.1, 397 aa)
  an aromatic L-alpha-amino acid + 2-oxoglutarate = an aromatic oxo-acid + L-glutamate

Pathway or system: Isoleucine, leucine, valine biosynthesis.
